Organism: Pseudarthrobacter sulfonivorans. Proteins placed by automatic annotation (unreviewed entries).

Sub-pathway: D-xylulose 5-phosphate from L-arabinose (bacterial route)
Step 1 of 3: L-arabinose isomerase (EC 5.3.1.4). Genes: araA (AU252_22360, A0A0U3PMI6)
  beta-L-arabinopyranose = L-ribulose [RHEA:14821]
Step 2 of 3: ribulokinase (EC 2.7.1.16). Genes: araB (AU252_22370, A0A0U3QEC7)
  L-ribulose + ATP = L-ribulose 5-phosphate + ADP + H(+) [RHEA:22072]
  D-ribulose + ATP = D-ribulose 5-phosphate + ADP + H(+) [RHEA:17601]

Pathway: L-arabinose degradation via L-ribulose (carbohydrate degradation) in Pseudarthrobacter sulfonivorans.
